Glycerol degradation via glycerol kinase pathway in Dolosigranulum pigrum ATCC 51524

Class: Polyol metabolism. Proteins placed by automatic annotation (unreviewed entries).

Sub-pathway: sn-glycerol 3-phosphate from glycerol
Step 1 of 1: glycerol kinase (EC 2.7.1.30). Genes: glpK (HMPREF9703_00028, H3NBU7)
  glycerol + ATP = sn-glycerol 3-phosphate + ADP + H(+) [RHEA:21644]
